Photosynthesis > calvin cycle > NADPH-dependent malate dehydrogenase
Cucumis sativus L., MapMan bin assignment (PLAZA 5.0)

Identifier: 1.2.12
Parent bin: Photosynthesis > calvin cycle

Genes assigned to this bin (1):
- CsaV3_5G035850
